# Inositol phosphate metabolism - Methylomarinovum tepidoasis
KEGG pathway meiy00562
Organism: Methylomarinovum tepidoasis (Prokaryotes > Bacteria > other Gammaproteobacteria > Methylomarinovum)
Projected from a reference pathway through KEGG orthologs, so not all of it need apply to this organism.
Only part of this genome's gene assignments is listed here.
Class: Metabolism > Carbohydrate metabolism

## Reactions
1D-myo-Inositol 3-phosphate => myo-Inositol. 1D-myo-Inositol 3-phosphate + H2O <=> myo-Inositol + Orthophosphate (R01187, EC 3.1.3.25). Catalysed by myo-inositol-1(or 4)-monophosphatase: MIN45_P1938.
Inositol 1-phosphate => myo-Inositol. Inositol 1-phosphate + H2O <=> myo-Inositol + Orthophosphate (R01185, EC 3.1.3.25). Catalysed by myo-inositol-1(or 4)-monophosphatase: MIN45_P1938.
Glycerone phosphate => D-Glyceraldehyde 3-phosphate. D-Glyceraldehyde 3-phosphate <=> Glycerone phosphate (R01015, EC 5.3.1.1). Catalysed by triosephosphate isomerase (TIM): MIN45_P2281.
myo-Inositol 4-phosphate => myo-Inositol. myo-Inositol 4-phosphate + H2O <=> myo-Inositol + Orthophosphate (R01186, EC 3.1.3.25). Catalysed by myo-inositol-1(or 4)-monophosphatase: MIN45_P1938.
